Pathway: RNA polymerase - Clostridium isatidis
KEGG pathway cia03020
Organism: Clostridium isatidis (Prokaryotes > Bacteria > Clostridia > Clostridium)
The steps and any description are KEGG's general ones. This genome's genes are matched to them by orthology.
Class: Genetic Information Processing > Transcription

[Genes]
* BEN51_01170: DNA-directed RNA polymerase subunit beta [K03043; EC 2.7.7.6]
* BEN51_01175: DNA-directed RNA polymerase subunit beta' [K03046; EC 2.7.7.6]
* BEN51_01350: DNA-directed RNA polymerase subunit alpha [K03040; EC 2.7.7.6]
* BEN51_05655: DNA-directed RNA polymerase subunit omega [K03060; EC 2.7.7.6]
